Menaquinone biosynthesis in Lachnoanaerobaculum gingivalis

Class: Quinol/quinone metabolism. Proteins placed by automatic annotation (unreviewed entries).

Other members. Genes: EHV10_08215 (A0A3P3QXY4)
